Fatty acid biosynthesis - Vidua chalybeata (village indigobird)
KEGG pathway vcha00061
Organism: Vidua chalybeata (village indigobird) (Eukaryotes > Animals > Birds > Passeriformes)
Projected from a reference pathway through KEGG orthologs, so not all of it need apply to this organism.
Only part of this genome's gene assignments is listed here.
Class: Metabolism > Lipid metabolism

[Fatty acid biosynthesis, elongation (module M00083, complete in this genome)]
Step 1: Acetyl-[acyl-carrier protein] + Malonyl-[acyl-carrier protein] => Acetoacetyl-[acp]. Acetyl-[acyl-carrier protein] + Malonyl-[acyl-carrier protein] <=> Acetoacetyl-[acp] + CO2 + Acyl-carrier protein (R04355, EC 2.3.1.179, 2.3.1.85). Catalysed by fatty acid synthase, animal type: FASN (128797801); 3-oxoacyl-[acyl-carrier-protein] synthase II: OXSM (128789665).
Step 2: Acetoacetyl-[acp] <=> (3R)-3-Hydroxybutanoyl-[acyl-carrier protein]. (3R)-3-Hydroxybutanoyl-[acyl-carrier protein] + NADP+ <=> Acetoacetyl-[acp] + NADPH + H+ (R04533, EC 2.3.1.85). Catalysed by fatty acid synthase, animal type: FASN.
Step 3: (3R)-3-Hydroxybutanoyl-[acyl-carrier protein] <=> But-2-enoyl-[acyl-carrier protein]. (3R)-3-Hydroxybutanoyl-[acyl-carrier protein] <=> But-2-enoyl-[acyl-carrier protein] + H2O (R04428, EC 2.3.1.85, 4.2.1.-). Catalysed by fatty acid synthase, animal type: FASN; 3-hydroxyacyl-thioester dehydratase, animal type: HTD2 (128794211).
Step 4: But-2-enoyl-[acyl-carrier protein] <=> Butyryl-[acp]. Butyryl-[acp] + NADP+ <=> But-2-enoyl-[acyl-carrier protein] + NADPH + H+ (R04430, EC 2.3.1.85, 1.3.1.-). Catalysed by fatty acid synthase, animal type: FASN; mitochondrial enoyl-[acyl-carrier protein] reductase / trans-2-enoyl-CoA reductase: MECR (128799955).
Step 5: Butyryl-[acp] + Malonyl-[acyl-carrier protein] => 3-Oxohexanoyl-[acp]. Butyryl-[acp] + Malonyl-[acyl-carrier protein] <=> 3-Oxohexanoyl-[acp] + CO2 + Acyl-carrier protein (R04952, EC 2.3.1.179, 2.3.1.85). Catalysed by fatty acid synthase, animal type: FASN; 3-oxoacyl-[acyl-carrier-protein] synthase II: OXSM.
Step 6: 3-Oxohexanoyl-[acp] <=> (3R)-3-Hydroxyhexanoyl-[acyl-carrier protein]. (3R)-3-Hydroxyhexanoyl-[acyl-carrier protein] + NADP+ <=> 3-Oxohexanoyl-[acp] + NADPH + H+ (R04953, EC 2.3.1.85). Catalysed by fatty acid synthase, animal type: FASN.
Step 7: (3R)-3-Hydroxyhexanoyl-[acyl-carrier protein] <=> trans-Hex-2-enoyl-[acp]. (3R)-3-Hydroxyhexanoyl-[acyl-carrier protein] <=> trans-Hex-2-enoyl-[acp] + H2O (R04954, EC 2.3.1.85, 4.2.1.-). Catalysed by fatty acid synthase, animal type: FASN; 3-hydroxyacyl-thioester dehydratase, animal type: HTD2.
Step 8: trans-Hex-2-enoyl-[acp] <=> Hexanoyl-[acp]. Hexanoyl-[acp] + NADP+ <=> trans-Hex-2-enoyl-[acp] + NADPH + H+ (R04956, EC 2.3.1.85, 1.3.1.-). Catalysed by fatty acid synthase, animal type: FASN; mitochondrial enoyl-[acyl-carrier protein] reductase / trans-2-enoyl-CoA reductase: MECR.
Step 9: Hexanoyl-[acp] + Malonyl-[acyl-carrier protein] => 3-Oxooctanoyl-[acp]. Hexanoyl-[acp] + Malonyl-[acyl-carrier protein] <=> 3-Oxooctanoyl-[acp] + CO2 + Acyl-carrier protein (R04957, EC 2.3.1.179, 2.3.1.85). Catalysed by fatty acid synthase, animal type: FASN; 3-oxoacyl-[acyl-carrier-protein] synthase II: OXSM.
Step 10: 3-Oxooctanoyl-[acp] <=> (3R)-3-Hydroxyoctanoyl-[acyl-carrier protein]. (3R)-3-Hydroxyoctanoyl-[acyl-carrier protein] + NADP+ <=> 3-Oxooctanoyl-[acp] + NADPH + H+ (R04536, EC 2.3.1.85). Catalysed by fatty acid synthase, animal type: FASN.
Step 11: (3R)-3-Hydroxyoctanoyl-[acyl-carrier protein] <=> trans-Oct-2-enoyl-[acp]. (3R)-3-Hydroxyoctanoyl-[acyl-carrier protein] <=> trans-Oct-2-enoyl-[acp] + H2O (R04537, EC 2.3.1.85, 4.2.1.-). Catalysed by fatty acid synthase, animal type: FASN; 3-hydroxyacyl-thioester dehydratase, animal type: HTD2.
Step 12: trans-Oct-2-enoyl-[acp] <=> Octanoyl-[acp]. Octanoyl-[acp] + NADP+ <=> trans-Oct-2-enoyl-[acp] + NADPH + H+ (R04959, EC 2.3.1.85, 1.3.1.-). Catalysed by fatty acid synthase, animal type: FASN; mitochondrial enoyl-[acyl-carrier protein] reductase / trans-2-enoyl-CoA reductase: MECR.
Step 13: Octanoyl-[acp] + Malonyl-[acyl-carrier protein] => 3-Oxodecanoyl-[acp]. Octanoyl-[acp] + Malonyl-[acyl-carrier protein] <=> 3-Oxodecanoyl-[acp] + CO2 + Acyl-carrier protein (R04960, EC 2.3.1.179, 2.3.1.85). Catalysed by fatty acid synthase, animal type: FASN; 3-oxoacyl-[acyl-carrier-protein] synthase II: OXSM.
Step 14: 3-Oxodecanoyl-[acp] <=> (3R)-3-Hydroxydecanoyl-[acyl-carrier protein]. (3R)-3-Hydroxydecanoyl-[acyl-carrier protein] + NADP+ <=> 3-Oxodecanoyl-[acp] + NADPH (R04534, EC 2.3.1.85). Catalysed by fatty acid synthase, animal type: FASN.
Step 15: (3R)-3-Hydroxydecanoyl-[acyl-carrier protein] <=> trans-Dec-2-enoyl-[acp]. (3R)-3-Hydroxydecanoyl-[acyl-carrier protein] <=> trans-Dec-2-enoyl-[acp] + H2O (R04535, EC 2.3.1.85, 4.2.1.-). Catalysed by fatty acid synthase, animal type: FASN; 3-hydroxyacyl-thioester dehydratase, animal type: HTD2.
Step 16: trans-Dec-2-enoyl-[acp] <=> Decanoyl-[acp]. Decanoyl-[acp] + NADP+ <=> trans-Dec-2-enoyl-[acp] + NADPH + H+ (R04962, EC 2.3.1.85, 1.3.1.-). Catalysed by fatty acid synthase, animal type: FASN; mitochondrial enoyl-[acyl-carrier protein] reductase / trans-2-enoyl-CoA reductase: MECR.
Step 17: Decanoyl-[acp] + Malonyl-[acyl-carrier protein] => 3-Oxododecanoyl-[acp]. Decanoyl-[acp] + Malonyl-[acyl-carrier protein] <=> 3-Oxododecanoyl-[acp] + CO2 + Acyl-carrier protein (R04963, EC 2.3.1.179, 2.3.1.85). Catalysed by fatty acid synthase, animal type: FASN; 3-oxoacyl-[acyl-carrier-protein] synthase II: OXSM.
Step 18: 3-Oxododecanoyl-[acp] <=> (3R)-3-Hydroxydodecanoyl-[acyl-carrier protein]. (3R)-3-Hydroxydodecanoyl-[acyl-carrier protein] + NADP+ <=> 3-Oxododecanoyl-[acp] + NADPH + H+ (R04964, EC 2.3.1.85). Catalysed by fatty acid synthase, animal type: FASN.
Step 19: (3R)-3-Hydroxydodecanoyl-[acyl-carrier protein] <=> trans-Dodec-2-enoyl-[acp]. (3R)-3-Hydroxydodecanoyl-[acyl-carrier protein] <=> trans-Dodec-2-enoyl-[acp] + H2O (R04965, EC 2.3.1.85, 4.2.1.-). Catalysed by fatty acid synthase, animal type: FASN; 3-hydroxyacyl-thioester dehydratase, animal type: HTD2.
Step 20: trans-Dodec-2-enoyl-[acp] <=> Dodecanoyl-[acyl-carrier protein]. Dodecanoyl-[acyl-carrier protein] + NADP+ <=> trans-Dodec-2-enoyl-[acp] + NADPH + H+ (R04725, EC 2.3.1.85, 1.3.1.-). Catalysed by fatty acid synthase, animal type: FASN; mitochondrial enoyl-[acyl-carrier protein] reductase / trans-2-enoyl-CoA reductase: MECR.
Step 21: Dodecanoyl-[acyl-carrier protein] + Malonyl-[acyl-carrier protein] => 3-Oxotetradecanoyl-[acp]. Dodecanoyl-[acyl-carrier protein] + Malonyl-[acyl-carrier protein] <=> 3-Oxotetradecanoyl-[acp] + CO2 + Acyl-carrier protein (R04726, EC 2.3.1.179, 2.3.1.85). Catalysed by fatty acid synthase, animal type: FASN; 3-oxoacyl-[acyl-carrier-protein] synthase II: OXSM.
Step 22: 3-Oxotetradecanoyl-[acp] <=> (3R)-3-Hydroxytetradecanoyl-[acyl-carrier protein]. (3R)-3-Hydroxytetradecanoyl-[acyl-carrier protein] + NADP+ <=> 3-Oxotetradecanoyl-[acp] + NADPH + H+ (R04566, EC 2.3.1.85). Catalysed by fatty acid synthase, animal type: FASN.
Step 23: (3R)-3-Hydroxytetradecanoyl-[acyl-carrier protein] <=> trans-Tetradec-2-enoyl-[acp]. (3R)-3-Hydroxytetradecanoyl-[acyl-carrier protein] <=> trans-Tetradec-2-enoyl-[acp] + H2O (R04568, EC 2.3.1.85, 4.2.1.-). Catalysed by fatty acid synthase, animal type: FASN; 3-hydroxyacyl-thioester dehydratase, animal type: HTD2.
Step 24: trans-Tetradec-2-enoyl-[acp] <=> Tetradecanoyl-[acp]. Tetradecanoyl-[acp] + NADP+ <=> trans-Tetradec-2-enoyl-[acp] + NADPH + H+ (R04967, EC 2.3.1.85, 1.3.1.-). Catalysed by fatty acid synthase, animal type: FASN; mitochondrial enoyl-[acyl-carrier protein] reductase / trans-2-enoyl-CoA reductase: MECR.
Step 25: Tetradecanoyl-[acp] + Malonyl-[acyl-carrier protein] => 3-Oxohexadecanoyl-[acp]. Tetradecanoyl-[acp] + Malonyl-[acyl-carrier protein] <=> 3-Oxohexadecanoyl-[acp] + CO2 + Acyl-carrier protein (R04968, EC 2.3.1.179, 2.3.1.85). Catalysed by fatty acid synthase, animal type: FASN; 3-oxoacyl-[acyl-carrier-protein] synthase II: OXSM.
Step 26: 3-Oxohexadecanoyl-[acp] <=> (3R)-3-Hydroxypalmitoyl-[acyl-carrier protein]. (3R)-3-Hydroxypalmitoyl-[acyl-carrier protein] + NADP+ <=> 3-Oxohexadecanoyl-[acp] + NADPH + H+ (R04543, EC 2.3.1.85). Catalysed by fatty acid synthase, animal type: FASN.
Step 27: (3R)-3-Hydroxypalmitoyl-[acyl-carrier protein] <=> trans-Hexadec-2-enoyl-[acp]. (3R)-3-Hydroxypalmitoyl-[acyl-carrier protein] <=> trans-Hexadec-2-enoyl-[acp] + H2O (R04544, EC 2.3.1.85, 4.2.1.-). Catalysed by fatty acid synthase, animal type: FASN; 3-hydroxyacyl-thioester dehydratase, animal type: HTD2.
Step 28: trans-Hexadec-2-enoyl-[acp] <=> Hexadecanoyl-[acp]. Hexadecanoyl-[acp] + NADP+ <=> trans-Hexadec-2-enoyl-[acp] + NADPH + H+ (R04970, EC 2.3.1.85, 1.3.1.-). Catalysed by fatty acid synthase, animal type: FASN; mitochondrial enoyl-[acyl-carrier protein] reductase / trans-2-enoyl-CoA reductase: MECR.

[Fatty acid biosynthesis, initiation (module M00082, complete in this genome)]
Step 1: Acetyl-CoA <=> Malonyl-CoA. ATP + Acetyl-CoA + HCO3- <=> ADP + Orthophosphate + Malonyl-CoA (R00742, EC 6.4.1.2). Catalysed by acetyl-CoA carboxylase / biotin carboxylase 2: ACACB (128797086); acetyl-CoA carboxylase / biotin carboxylase 1: ACACA (128798179).
Step 2: Malonyl-CoA => Malonyl-[acyl-carrier protein]. Malonyl-CoA + Acyl-carrier protein <=> CoA + Malonyl-[acyl-carrier protein] (R01626, EC 2.3.1.85). Catalysed by fatty acid synthase, animal type: FASN.
Step 3: From the substrate of step 1: Acetyl-CoA => Acetyl-[acyl-carrier protein]. Acetyl-CoA + Acyl-carrier protein <=> CoA + Acetyl-[acyl-carrier protein] (R01624, EC 2.3.1.85). Catalysed by fatty acid synthase, animal type: FASN.
Step 4: Acetyl-[acyl-carrier protein] + Malonyl-[acyl-carrier protein] => Acetoacetyl-[acp]. Reaction R04355 (FASN, OXSM), as in step 1 of module M00083.

[Further reactions]
- Hexadecanoic acid => Palmitoyl-CoA. ATP + Hexadecanoic acid + CoA <=> AMP + Palmitoyl-CoA + Diphosphate (R01280, EC 6.2.1.3). Catalysed by long-chain-fatty-acid---CoA ligase: ACSL1 (128787164), ACSL5 (128791688), ACSL3 (128793037), ACSL4 (128795430), ACSL6 (128795559).
- Acyl-[acyl-carrier protein] + Malonyl-[acyl-carrier protein] => 3-Oxoacyl-[acyl-carrier protein]. Acyl-[acyl-carrier protein] + Malonyl-[acyl-carrier protein] <=> 3-Oxoacyl-[acyl-carrier protein] + CO2 + Acyl-carrier protein (R02768, EC 2.3.1.179). Catalysed by 3-oxoacyl-[acyl-carrier-protein] synthase II: OXSM.
- (3R)-3-Hydroxyacyl-[acyl-carrier protein] <=> trans-2,3-Dehydroacyl-[acyl-carrier protein]. (3R)-3-Hydroxyacyl-[acyl-carrier protein] <=> trans-2,3-Dehydroacyl-[acyl-carrier protein] + H2O (R10208, EC 4.2.1.-). Catalysed by 3-hydroxyacyl-thioester dehydratase, animal type: HTD2.
- trans-2,3-Dehydroacyl-[acyl-carrier protein] <=> Acyl-[acyl-carrier protein]. Acyl-[acyl-carrier protein] + NADP+ <=> trans-2,3-Dehydroacyl-[acyl-carrier protein] + NADPH + H+ (R01404, EC 1.3.1.-). Catalysed by fatty acid synthase, animal type: FASN; mitochondrial enoyl-[acyl-carrier protein] reductase / trans-2-enoyl-CoA reductase: MECR.
- Hexadecanoyl-[acp] + Malonyl-[acyl-carrier protein] => 3-Oxostearoyl-[acp]. Hexadecanoyl-[acp] + Malonyl-[acyl-carrier protein] <=> 3-Oxostearoyl-[acp] + Acyl-carrier protein + CO2 (R07762, EC 2.3.1.179). Catalysed by 3-oxoacyl-[acyl-carrier-protein] synthase II: OXSM.
- Octanoyl-[acp] => Octanoic acid. Octanoyl-[acp] + H2O <=> Acyl-carrier protein + Octanoic acid (R08157, EC 3.1.2.21). Catalysed by medium-chain acyl-[acyl-carrier-protein] hydrolase: OLAH (128792348).
- Decanoyl-[acp] => Decanoic acid. Decanoyl-[acp] + H2O <=> Acyl-carrier protein + Decanoic acid (R08158, EC 3.1.2.21). Catalysed by medium-chain acyl-[acyl-carrier-protein] hydrolase: OLAH.
- Dodecanoyl-[acyl-carrier protein] => Dodecanoic acid. Dodecanoyl-[acyl-carrier protein] + H2O <=> Acyl-carrier protein + Dodecanoic acid (R04014, EC 3.1.2.21). Catalysed by medium-chain acyl-[acyl-carrier-protein] hydrolase: OLAH.
- Tetradecanoyl-[acp] => Tetradecanoic acid. Tetradecanoyl-[acp] + H2O <=> Acyl-carrier protein + Tetradecanoic acid (R08159, EC 3.1.2.14). Catalysed by fatty acid synthase, animal type: FASN.
- Hexadecanoyl-[acp] => Hexadecanoic acid. Hexadecanoyl-[acp] + H2O <=> Acyl-carrier protein + Hexadecanoic acid (R01706, EC 2.3.1.85). Catalysed by fatty acid synthase, animal type: FASN.
- Malonyl-CoA + Acetyl-CoA => Long-chain fatty acid. Acetyl-CoA + n Malonyl-CoA + 2n NADPH + 2n H+ <=> Long-chain fatty acid + n CO2 + 2n NADP+ + (n+1) CoA + n H2O (R05188, EC 2.3.1.85). Catalysed by fatty acid synthase, animal type: FASN.
- Long-chain fatty acid => Long-chain acyl-CoA. ATP + Long-chain fatty acid + CoA <=> AMP + Diphosphate + Long-chain acyl-CoA (R00390, EC 6.2.1.3). Catalysed by long-chain-fatty-acid---CoA ligase: ACSL1, ACSL5, ACSL3, ACSL4, ACSL6.
- Long-chain acyl-[acyl-carrier protein] => Long-chain fatty acid. Long-chain acyl-[acyl-carrier protein] + H2O <=> Acyl-carrier protein + Long-chain fatty acid (R12329, EC 3.1.2.21). Catalysed by medium-chain acyl-[acyl-carrier-protein] hydrolase: OLAH.

[Modules complete in this genome]
- beta-Oxidation, acyl-CoA synthesis (M00086)
- Fatty acid biosynthesis, initiation (M00082)
- Fatty acid biosynthesis, elongation (M00083)
